MapMan bin: Protein homeostasis > ubiquitin-proteasome system > ubiquitin-fold protein conjugation > Cullin-based ubiquitylation complexes > CUL3-BTB E3 ubiquitin ligase complexes
Species: Lotus japonicus
Database: MapMan bin assignment (MapMan store resource 543)
Identifier: 19.2.2.8.2
Parent bin: Protein homeostasis > ubiquitin-proteasome system > ubiquitin-fold protein conjugation > Cullin-based ubiquitylation complexes
Child terms with annotated genes: Protein homeostasis > ubiquitin-proteasome system > ubiquitin-fold protein conjugation > Cullin-based ubiquitylation complexes > CUL3-BTB E3 ubiquitin ligase complexes > scaffold component CUL3 (2); Protein homeostasis > ubiquitin-proteasome system > ubiquitin-fold protein conjugation > Cullin-based ubiquitylation complexes > CUL3-BTB E3 ubiquitin ligase complexes > BTB/POZ substrate adaptor activities (37)

Protein homeostasis > ubiquitin-proteasome system > ubiquitin-fold protein conjugation > Cullin-based ubiquitylation complexes > CUL3-BTB E3 ubiquitin ligase complexes > scaffold component CUL3 (2):
- lotjagi2g1v0258300
- lotjagi2g1v0304900

Protein homeostasis > ubiquitin-proteasome system > ubiquitin-fold protein conjugation > Cullin-based ubiquitylation complexes > CUL3-BTB E3 ubiquitin ligase complexes > BTB/POZ substrate adaptor activities (37):
- lotjagi2g1v0407300
- lotjagi5g1v0323300
- lotjagi1g1v0647800
- lotjagi2g1v0408200
- lotjagi2g1v0408600
- lotjagi2g1v0373000
- lotjagi2g1v0017600
- lotjagi3g1v0390200
- lotjagi3g1v0081600
- lotjagi1g1v0730300
- lotjagi3g1v0525300
- lotjagi1g1v0059200
- lotjagi5g1v0163500
- lotjagi1g1v0268000
- lotjagi6g1v0067400
- lotjagi3g1v0007000
- lotjagi4g1v0095700
- lotjagi3g1v0493800_lc
- lotjagi1g1v0011800
- lotjagi1g1v0158600
- lotjagi3g1v0067000
- lotjagi3g1v0519000
- lotjagi6g1v0082800
- lotjagi1g1v0789100
- lotjagi4g1v0096900
- lotjagi3g1v0493900
- lotjagi4g1v0038600
- lotjagi3g1v0148700
- lotjagi1g1v0768100
- lotjagi6g1v0138400
- lotjagi5g1v0263700
- lotjagi6g1v0350200
- lotjagi1g1v0678600
- lotjagi3g1v0061100
- lotjagi5g1v0051900
- lotjagi4g1v0225900
- lotjagi3g1v0006900
